L-phenylalanine degradation in Rhizorhapis suberifaciens

Class: Amino-acid degradation. Proteins placed by automatic annotation (unreviewed entries).

Sub-pathway: acetoacetate and fumarate from L-phenylalanine
Step 1 of 6: phenylalanine 4-monooxygenase (EC 1.14.16.1). Genes: HNQ99_000650 (A0A840HQL9)
  (6R)-L-erythro-5,6,7,8-tetrahydrobiopterin + L-phenylalanine + O2 = (4aS,6R)-4a-hydroxy-L-erythro-5,6,7,8-tetrahydrobiopterin + L-tyrosine [RHEA:20273]
Step 4 of 6: homogentisate 1,2-dioxygenase (EC 1.13.11.5). Genes: hmgA (HNQ99_002822, A0A840HXW7)
  homogentisate + O2 = 4-maleylacetoacetate + H(+) [RHEA:15449]

Not placed at a step:
Other members. Genes: HNQ99_002821 (A0A840HY60)
